One subsystem of AGORA2 Alcaligenes faecalis NBIB 017, a genome-scale metabolic model of Alcaligenes faecalis NBIB 017, version 2.01: 3 reactions and 4 genes.

- 4-Hydroxymethylsalicylate + 2 H+ + NADH + O2 -> 4-Hydroxymethylcatechol + CO2 + H2O + NAD+ in the cytosol. salicylate,NADH:oxygen oxidoreductase (EC 1.14.13.1), encoded by Alcaligenes_faecalis_NBIB_017__.RAST.CDS.3499 or Alcaligenes_faecalis_NBIB_017__.RAST.CDS.128 or Alcaligenes_faecalis_NBIB_017__.RAST.CDS.1766 or Alcaligenes_faecalis_NBIB_017__.RAST.CDS.81. MetaNetX MNXR74932.
- 2 H+ + m-Cresotic acid + NADH + O2 -> 4-Methylcatechol + CO2 + H2O + NAD+ in the cytosol. salicylate,NADH:oxygen oxidoreductase (EC 1.14.13.1), encoded by Alcaligenes_faecalis_NBIB_017__.RAST.CDS.1766 or Alcaligenes_faecalis_NBIB_017__.RAST.CDS.3499 or Alcaligenes_faecalis_NBIB_017__.RAST.CDS.128 or Alcaligenes_faecalis_NBIB_017__.RAST.CDS.81. MetaNetX MNXR60327.
- 3-Methylsalicylate + 2 H+ + NADH + O2 -> 3-Methylcatechol + CO2 + H2O + NAD+ in the cytosol. salicylate,NADH:oxygen oxidoreductase (EC 1.14.13.1), encoded by Alcaligenes_faecalis_NBIB_017__.RAST.CDS.81 or Alcaligenes_faecalis_NBIB_017__.RAST.CDS.1766 or Alcaligenes_faecalis_NBIB_017__.RAST.CDS.128 or Alcaligenes_faecalis_NBIB_017__.RAST.CDS.3499. MetaNetX MNXR60320.

Subsystem: Naphthalene degradation